KBase model GCF_000172995.2: Glycerophospholipid metabolism
Organism: Halogeometricum borinquense DSM 11551
35 reactions and 7 genes.
The model file names no subsystems; reactions are grouped by the subsystem or pathway that their identifiers have in BiGG, VMH, KEGG or MetaCyc, so a group may be only a fragment of its pathway.

reaction | equation | compartment | EC | gene rule | PMID
Phosphatidylserine syntase (n-C14:0) | L-Serine + CDP-1,2-ditetradecanoylglycerol -> CMP + 2 H+ + phosphatidylserine ditetradecanoyl | cytosol | 2.7.8.8 | HBOR_RS10120 | -
Phosphatidylserine decarboxylase (n-C14:0) | 2 H+ + phosphatidylserine ditetradecanoyl <-> CO2 + phosphatidylethanolamine ditetradecanoyl | cytosol | 4.1.1.65 | HBOR_RS00010 | -
Phosphatidylserine syntase (n-C16:1) | L-Serine + CDP-1,2-dihexadec-9-enoylglycerol -> CMP + 2 H+ + phosphatidylserine dihexadec-9-enoyl | cytosol | 2.7.8.8 | HBOR_RS10120 | -
Phosphatidylserine decarboxylase (n-C16:1) | 2 H+ + phosphatidylserine dihexadec-9-enoyl <-> CO2 + phosphatidylethanolamine dihexadec-9enoyl | cytosol | 4.1.1.65 | HBOR_RS00010 | -
Glycerophosphodiester phosphodiesterase (Glycerophosphoglycerol) | H2O + Glycerophosphoglycerol -> H+ + Glycerol-3-phosphate + Glycerol | cytosol | 3.1.4.46 | HBOR_RS09950 | -
Phosphatidylglycerol synthase (n-C16:0) | Glycerol-3-phosphate + CDP-1,2-dihexadecanoylglycerol <-> CMP + Phosphatidylglycerophosphate dihexadecanoyl | cytosol | 2.7.8.5 | HBOR_RS09290 | -
phosphatidylglycerol phosphate phosphatase (n-C16:0) | H2O + Phosphatidylglycerophosphate dihexadecanoyl -> Phosphate + H+ + Phosphatidylglycerol dihexadecanoyl | cytosol | 3.1.3.27 | HBOR_RS15380 | -
Phosphatidylglycerol synthase (n-C18:1) | Glycerol-3-phosphate + CDP-1,2-dioctadec-11-enoylglycerol <-> CMP + Phosphatidylglycerophosphate dioctadec-11-enoyl | cytosol | 2.7.8.5 | HBOR_RS09290 | -
phosphatidylglycerol phosphate phosphatase (n-C18:1) | H2O + Phosphatidylglycerophosphate dioctadec-11-enoyl -> Phosphate + H+ + Phosphatidylglycerol dioctadec-11-enoyl | cytosol | 3.1.3.27 | HBOR_RS15380 | -
Phosphatidylglycerol synthase (n-C18:0) | Glycerol-3-phosphate + CDP-1,2-dioctadecanoylglycerol <-> CMP + Phosphatidylglycerophosphate dioctadecanoyl | cytosol | 2.7.8.5 | HBOR_RS09290 | -
phosphatidylglycerol phosphate phosphatase (n-C18:0) | H2O + Phosphatidylglycerophosphate dioctadecanoyl -> Phosphate + H+ + Phosphatidylglycerol dioctadecanoyl | cytosol | 3.1.3.27 | HBOR_RS15380 | -
sn-Glycerol-3-phosphate:(acceptor) 2-oxidoreductase | FAD + H+ + Glycerol-3-phosphate <-> Glycerone-phosphate + FADH2 | cytosol | 1.1.5.3, 1.1.99.5 | glpB [HBOR_RS08155] or glpA [HBOR_RS08160] | -
Phosphatidylglycerol synthase (n-C14:1) | Glycerol-3-phosphate + CDP-1,2-ditetradec-7-enoylglycerol <-> CMP + Phosphatidylglycerophosphate ditetradec-7-enoyl | cytosol | 2.7.8.5 | HBOR_RS09290 | -
phosphatidylglycerol phosphate phosphatase (n-C14:1) | H2O + Phosphatidylglycerophosphate ditetradec-7-enoyl -> Phosphate + H+ + Phosphatidylglycerol ditetradec-7-enoyl | cytosol | 3.1.3.27 | HBOR_RS15380 | -
Phosphatidylglycerol synthase (n-C14:0) | Glycerol-3-phosphate + CDP-1,2-ditetradecanoylglycerol <-> CMP + Phosphatidylglycerophosphate ditetradecanoyl | cytosol | 2.7.8.5 | HBOR_RS09290 | -
phosphatidylglycerol phosphate phosphatase (n-C14:0) | H2O + Phosphatidylglycerophosphate ditetradecanoyl -> Phosphate + H+ + Phosphatidylglycerol ditetradecanoyl | cytosol | 3.1.3.27 | HBOR_RS15380 | -
Phosphatidylglycerol synthase (n-C12:0) | Glycerol-3-phosphate + CDP-1,2-didodecanoylglycerol <-> CMP + Phosphatidylglycerophosphate didodecanoyl | cytosol | 2.7.8.5 | HBOR_RS09290 | -
phosphatidylglycerol phosphate phosphatase (n-C14:0) | H2O + Phosphatidylglycerophosphate didodecanoyl -> Phosphate + H+ + Phosphatidylglycerol didodecanoyl | cytosol | 3.1.3.27 | HBOR_RS15380 | -
Phosphatidylglycerol synthase (n-C16:1) | Glycerol-3-phosphate + CDP-1,2-dihexadec-9-enoylglycerol <-> CMP + Phosphatidylglycerophosphate dihexadec-9-enoyl | cytosol | 2.7.8.5 | HBOR_RS09290 | -
phosphatidylglycerol phosphate phosphatase (n-C16:1) | H2O + Phosphatidylglycerophosphate dihexadec-9-enoyl -> Phosphate + H+ + Phosphatidylglycerol dihexadec-9-enoyl | cytosol | 3.1.3.27 | HBOR_RS15380 | -
glycerol-3-phosphate acyltransferase (C18:0) | H+ + Glycerol-3-phosphate + Octadecanoyl-ACP -> ACP + 1-octadecanoyl-sn-glycerol 3-phosphate | cytosol | 2.3.1.15 | - | -
1-octadecanoyl-sn-glycerol 3-phosphate O-acyltransferase (n-C18:0) | 2 H+ + Octadecanoyl-ACP + 1-octadecanoyl-sn-glycerol 3-phosphate -> ACP + 1,2-dioctadecanoyl-sn-glycerol 3-phosphate | cytosol | 2.3.1.51 | - | -
CDP-diacylglycerol synthetase (n-C18:0) | CTP + 1,2-dioctadecanoyl-sn-glycerol 3-phosphate -> PPi + H+ + CDP-1,2-dioctadecanoylglycerol | cytosol | 2.7.7.41 | - | -
Phosphatidylserine syntase (n-C18:0) | L-Serine + CDP-1,2-dioctadecanoylglycerol -> CMP + 2 H+ + phosphatidylserine dioctadecanoyl | cytosol | 2.7.8.8 | HBOR_RS10120 | -
Phosphatidylserine decarboxylase (n-C18:0) | 2 H+ + phosphatidylserine dioctadecanoyl <-> CO2 + phosphatidylethanolamine dioctadecanoyl | cytosol | 4.1.1.65 | HBOR_RS00010 | -
sn-Glycero-3-phosphocholine glycerophosphohydrolase | H2O + Glycerophosphocholine -> H+ + Glycerol-3-phosphate + Choline | cytosol | 3.1.4.2, 3.1.4.46 | HBOR_RS09950 | -
Phosphatidylserine syntase (n-C12:0) | L-Serine + CDP-1,2-didodecanoylglycerol -> CMP + 2 H+ + phosphatidylserine didodecanoyl | cytosol | 2.7.8.8 | HBOR_RS10120 | -
Phosphatidylserine decarboxylase (n-C12:0) | 2 H+ + phosphatidylserine didodecanoyl <-> CO2 + phosphatidylethanolamine didodecanoyl | cytosol | 4.1.1.65 | HBOR_RS00010 | -
sn-Glycero-3-phosphoethanolamine glycerophosphohydrolase | H2O + Glycerophosphoethanolamine -> H+ + Glycerol-3-phosphate + Aminoethanol | cytosol | 3.1.4.2, 3.1.4.46 | HBOR_RS09950 | -
Phosphatidylserine syntase (n-C18:1) | L-Serine + CDP-1,2-dioctadec-11-enoylglycerol -> CMP + 2 H+ + phosphatidylserine dioctadec-11-enoyl | cytosol | 2.7.8.8 | HBOR_RS10120 | -
Phosphatidylserine decarboxylase (n-C18:1) | 2 H+ + phosphatidylserine dioctadec-11-enoyl <-> CO2 + phosphatidylethanolamine dioctadec-11-enoyl | cytosol | 4.1.1.65 | HBOR_RS00010 | -
Phosphatidylserine syntase (n-C14:1) | L-Serine + CDP-1,2-ditetradec-7-enoylglycerol -> CMP + 2 H+ + phosphatidylserine ditetradec-7-enoyl | cytosol | 2.7.8.8 | HBOR_RS10120 | -
Phosphatidylserine decarboxylase (n-C14:1) | 2 H+ + phosphatidylserine ditetradec-7-enoyl <-> CO2 + phosphatidylethanolamine ditetradec-7-enoyl | cytosol | 4.1.1.65 | HBOR_RS00010 | -
Phosphatidylserine syntase (n-C16:0) | L-Serine + CDP-1,2-dihexadecanoylglycerol -> CMP + 2 H+ + phosphatidylserine dihexadecanoyl | cytosol | 2.7.8.8 | HBOR_RS10120 | -
Phosphatidylserine decarboxylase (n-C16:0) | 2 H+ + phosphatidylserine dihexadecanoyl <-> CO2 + phosphatidylethanolamine dihexadecanoyl | cytosol | 4.1.1.65 | HBOR_RS00010 | -